Pathway: C5-Branched dibasic acid metabolism - Paraburkholderia xenovorans LB400
KEGG pathway bxe00660
Organism: Paraburkholderia xenovorans LB400 (Prokaryotes > Bacteria > Betaproteobacteria > Paraburkholderia)
Genes are placed on KEGG's reference pathway by orthology. The organism may not use every step.
Class: Metabolism > Carbohydrate metabolism

[Isoleucine biosynthesis, pyruvate => 2-oxobutanoate (module M00535, partly present)]
(1) Pyruvate => (R)-2-Methylmalate. Reaction R07399. No gene is listed for this step.
(2) (R)-2-Methylmalate <=> 2-Methylmaleate. (R)-2-Methylmalate <=> 2-Methylmaleate + H2O (R03896, EC 4.2.1.35). Catalysed by 3-isopropylmalate/(R)-2-methylmalate dehydratase large subunit: Bxe_A2732, Bxe_B0459, Bxe_B2522, Bxe_B2889; 3-isopropylmalate/(R)-2-methylmalate dehydratase small subunit: Bxe_A2731, Bxe_B0460, Bxe_B2521, Bxe_B2888.
(3) 2-Methylmaleate <=> D-erythro-3-Methylmalate. 2-Methylmaleate + H2O <=> D-erythro-3-Methylmalate (R03898, EC 4.2.1.35). Catalysed by 3-isopropylmalate/(R)-2-methylmalate dehydratase large subunit: Bxe_A2732, Bxe_B0459, Bxe_B2522, Bxe_B2889; 3-isopropylmalate/(R)-2-methylmalate dehydratase small subunit: Bxe_A2731, Bxe_B0460, Bxe_B2521, Bxe_B2888.
(4) D-erythro-3-Methylmalate <=> 2-Oxobutanoate. 2-Oxobutanoate + CO2 + NADH + H+ <=> D-erythro-3-Methylmalate + NAD+ (R00994, EC 1.1.1.85). Catalysed by 3-isopropylmalate dehydrogenase: Bxe_B2887.

[Further reactions]
Pyruvate => (S)-2-Acetolactate. (S)-2-Acetolactate + CO2 <=> 2 Pyruvate (R00226, EC 2.2.1.6). Catalysed by acetolactate synthase I/II/III large subunit: Bxe_A0051, Bxe_A3231, Bxe_A3298, Bxe_B0181, Bxe_B1115, Bxe_C0294, Bxe_C0664, Bxe_C1114, Bxe_C1163; acetolactate synthase I/III small subunit: Bxe_A3230.
Itaconate <=> Itaconyl-CoA. ATP + Itaconate + CoA <=> ADP + Orthophosphate + Itaconyl-CoA (R02404, EC 6.2.1.5). Catalysed by succinyl-CoA synthetase alpha subunit: Bxe_A0675; succinyl-CoA synthetase beta subunit: Bxe_A0674.
Itaconyl-CoA <=> Itaconate. Succinyl-CoA + Itaconate <=> Succinate + Itaconyl-CoA (R02407, EC 2.8.3.-). Catalysed by itaconate CoA-transferase: Bxe_B2583, Bxe_C0657.
(3S)-Citramalyl-CoA <=> Itaconyl-CoA. (3S)-Citramalyl-CoA <=> Itaconyl-CoA + H2O (R02491, EC 4.2.1.56). Catalysed by itaconyl-CoA hydratase: Bxe_A4088.
(S)-2-Methylmalate <=> (3S)-Citramalyl-CoA. Succinyl-CoA + (S)-2-Methylmalate <=> Succinate + (3S)-Citramalyl-CoA (R03154, EC 2.8.3.22). Catalysed by itaconate CoA-transferase: Bxe_B2583, Bxe_C0657.

[Compounds on the reference map, across all species]
Pyruvate; Acetyl-CoA; L-Glutamate; 2-Oxoglutarate; Acetate; Glyoxylate; Propanoyl-CoA; 2-Oxobutanoate; cis-Aconitate; Itaconate; Itaconyl-CoA; 4-Methylene-L-glutamate; (R)-Acetoin; (3S)-Citramalyl-CoA; 4-Methylene-L-glutamine; Mesaconate; 2-Methylmaleate; trans-Aconitate; (R)-2-Methylmalate; (S)-2-Methylmalate; 2-Hydroxyglutarate; Propanoyl phosphate; L-threo-3-Methylaspartate; (S)-2-Acetolactate; L-erythro-3-Methylmalyl-CoA; 2-Methylfumaryl-CoA; L-threo-3-Methylmalate; Methyloxaloacetate; D-threo-3-Methylmalate; D-erythro-3-Methylmalate; Parapyruvate; 4-Hydroxy-4-methylglutamate; 4-Methylene-2-oxoglutarate; 4-Methyl-L-glutamate; 2-Hydroxyparaconate

[Related pathways]
Glycolysis / Gluconeogenesis; Citrate cycle (TCA cycle); Alanine, aspartate and glutamate metabolism; Valine, leucine and isoleucine biosynthesis; Pyruvate metabolism; Propanoate metabolism; Nicotinate and nicotinamide metabolism
